One subsystem of EMBL GEMs Grimontia indica AK16, a genome-scale metabolic model of Grimontia indica AK16: 3 reactions and 6 genes.
The model file names no subsystems; reactions are grouped by the subsystem or pathway that their identifiers have in BiGG, VMH, KEGG or MetaCyc, so a group may be only a fragment of its pathway.

- H2 + O2 + Phenylacetyl-CoA → 1,2-Dihydroxy-1,2-dihydrophenylacetyl-CoA in the cytosol. Phenylacetyl-CoA oxygenase/reductase, encoded by WP_002536105.1 and WP_002538721.1 and WP_002538723.1 and WP_002538724.1 and WP_039849989.1.
- H+ + L-Phenylalanine → CO2 + Phenethylamine in the cytosol. L-Phenylalanine carboxy-lyase (EC 4.1.1.53), no gene assigned.
- H2O + O2 + Phenethylamine → Hydrogen peroxide + Ammonium + Phenylacetaldehyde in the cytosol. Phenethylamine oxidase (EC 1.4.3.6), encoded by WP_083939892.1.

Genes: WP_083939892.1, WP_002536105.1, WP_002538721.1, WP_002538723.1, WP_002538724.1, WP_039849989.1

Subsystem: Phenylalanine metabolism